Prupe.2G253700 targets
Prunus persica, PlantRegMap

Method: promoter motif matches that lie in conserved elements or pass the FunTFBS conservation filter

Targets with a functional binding site (FunTFBS) (18):
Prupe.8G155600, Prupe.2G307600, Prupe.7G067400, Prupe.5G241700, Prupe.6G331500, Prupe.1G282100, Prupe.4G132100, Prupe.2G279000, Prupe.1G555500, Prupe.1G492200, Prupe.1G057900, Prupe.6G231500, Prupe.8G219400, Prupe.5G117200, Prupe.8G200000, Prupe.1G549000, Prupe.3G053100, Prupe.4G151500

Targets with a motif in a conserved element (16):
Prupe.1G146700, Prupe.1G530800, Prupe.4G139900, Prupe.3G163500, Prupe.2G229400, Prupe.5G058300, Prupe.6G220700, Prupe.6G317900, Prupe.7G042900, Prupe.1G507700, Prupe.1G312800, Prupe.2G007600, Prupe.8G017800, Prupe.2G190700, Prupe.3G149200, Prupe.1G142100
